Pathway: Alanine, aspartate and glutamate metabolism - Thalassomonas viridans
KEGG pathway tvd00250
Organism: Thalassomonas viridans (Prokaryotes > Bacteria > other Gammaproteobacteria > Thalassomonas)
Derived from the reference map by orthology, which does not show that the pathway is active here.
Class: Metabolism > Amino acid metabolism

## Reactions
- Succinate semialdehyde => Succinate. Succinate semialdehyde + NAD+ + H2O <=> Succinate + NADH + H+ (R00713, EC 1.2.1.16). Catalysed by succinate-semialdehyde dehydrogenase / glutarate-semialdehyde dehydrogenase: SG34_005865.
- Succinate semialdehyde => Succinate. Succinate semialdehyde + NADP+ + H2O <=> Succinate + NADPH + H+ (R00714, EC 1.2.1.16, 1.2.1.79). Catalysed by succinate-semialdehyde dehydrogenase / glutarate-semialdehyde dehydrogenase: SG34_005865.
- L-Glutamate <=> Ammonia + 2-Oxoglutarate. L-Glutamate + NAD+ + H2O <=> 2-Oxoglutarate + Ammonia + NADH + H+ (R00243, EC 1.4.1.2). Catalysed by glutamate dehydrogenase: SG34_012585.
- L-Glutamate <=> Ammonia + 2-Oxoglutarate. L-Glutamate + NADP+ + H2O <=> 2-Oxoglutarate + Ammonia + NADPH + H+ (R00248, EC 1.4.1.13, 1.4.1.4). Catalysed by glutamate dehydrogenase (NADP+): SG34_019900; glutamate synthase (NADPH) large chain: gltB (SG34_027275); glutamate synthase (NADPH) small chain: SG34_027280.
- L-Glutamine + 2-Oxoglutarate => L-Glutamate. 2 L-Glutamate + NADP+ <=> L-Glutamine + 2-Oxoglutarate + NADPH + H+ (R00114, EC 1.4.1.13). Catalysed by glutamate synthase (NADPH) large chain: gltB; glutamate synthase (NADPH) small chain: SG34_027280.
- L-Glutamate => L-Glutamine. ATP + L-Glutamate + Ammonia <=> ADP + Orthophosphate + L-Glutamine (R00253, EC 6.3.1.2). Catalysed by glutamine synthetase: SG34_002165, glnA (SG34_025910).
- L-Glutamine => Ammonia + L-Glutamate. L-Glutamine + H2O <=> L-Glutamate + Ammonia (R00256, EC 3.5.1.2, 6.3.5.5). Catalysed by glutaminase: SG34_010365; carbamoyl-phosphate synthase large subunit: carB (SG34_017765); carbamoyl-phosphate synthase small subunit: carA (SG34_017770).
- L-Glutamine => Carbamoyl phosphate. 2 ATP + L-Glutamine + HCO3- + H2O <=> 2 ADP + Orthophosphate + L-Glutamate + Carbamoyl phosphate (R00575, EC 6.3.5.5). Catalysed by carbamoyl-phosphate synthase large subunit: carB; carbamoyl-phosphate synthase small subunit: carA.
- L-Glutamine => D-Glucosamine 6-phosphate. L-Glutamine + D-Fructose 6-phosphate <=> L-Glutamate + D-Glucosamine 6-phosphate (R00768, EC 2.6.1.16). Catalysed by glutamine---fructose-6-phosphate transaminase (isomerizing): glmS (SG34_000270), SG34_010160.
- L-Glutamine => 5-Phosphoribosylamine. 5-Phosphoribosylamine + Diphosphate + L-Glutamate <=> L-Glutamine + 5-Phospho-alpha-D-ribose 1-diphosphate + H2O (R01072, EC 2.4.2.14). Catalysed by amidophosphoribosyltransferase: purF (SG34_019580).
- (S)-1-Pyrroline-5-carboxylate <=> L-Glutamate. (S)-1-Pyrroline-5-carboxylate + NAD+ + 2 H2O <=> L-Glutamate + NADH + H+ (R00707, EC 1.2.1.88). Catalysed by RHH-type transcriptional regulator, proline utilization regulon repressor / proline dehydrogenase / delta 1-pyrroline-5-carboxylate dehydrogenase: putA (SG34_027060).
- (S)-1-Pyrroline-5-carboxylate <=> L-Glutamate. (S)-1-Pyrroline-5-carboxylate + NADP+ + 2 H2O <=> L-Glutamate + NADPH + H+ (R00708, EC 1.2.1.88). Catalysed by RHH-type transcriptional regulator, proline utilization regulon repressor / proline dehydrogenase / delta 1-pyrroline-5-carboxylate dehydrogenase: putA.
- Pyruvate => L-Alanine. L-Alanine + NAD+ + H2O <=> Pyruvate + Ammonia + NADH + H+ (R00396, EC 1.4.1.1). Catalysed by alanine dehydrogenase: ald (SG34_015485).
- L-Alanine => Pyruvate. L-Alanine + Glyoxylate <=> Pyruvate + Glycine (R00369, EC 2.6.1.44). Catalysed by alanine-glyoxylate transaminase / serine-glyoxylate transaminase / serine-pyruvate transaminase: SG34_008790.
- L-Aspartate <=> Oxaloacetate. L-Aspartate + 2-Oxoglutarate <=> Oxaloacetate + L-Glutamate (R00355, EC 2.6.1.1). Catalysed by aspartate aminotransferase: SG34_001015.
- L-Aspartate => Oxaloacetate. L-Aspartate + H2O + Oxygen <=> Oxaloacetate + Ammonia + Hydrogen peroxide (R00357, EC 1.4.3.16). Catalysed by L-aspartate oxidase: nadB (SG34_005425).
- L-Asparagine => L-Aspartate. L-Asparagine + H2O <=> L-Aspartate + Ammonia (R00485, EC 3.5.1.1). Catalysed by L-asparaginase: ansA (SG34_014325).
- L-Aspartate <=> L-Asparagine. ATP + L-Aspartate + L-Glutamine + H2O <=> AMP + Diphosphate + L-Asparagine + L-Glutamate (R00578, EC 6.3.5.4). Catalysed by asparagine synthase (glutamine-hydrolysing): asnB (SG34_003850), asnB (SG34_012595), asnB (SG34_033330).
- L-Aspartate => N6-(1,2-Dicarboxyethyl)-AMP. GTP + IMP + L-Aspartate <=> GDP + Orthophosphate + N6-(1,2-Dicarboxyethyl)-AMP (R01135, EC 6.3.4.4). Catalysed by adenylosuccinate synthase: SG34_027285.
- N6-(1,2-Dicarboxyethyl)-AMP => Fumarate. N6-(1,2-Dicarboxyethyl)-AMP <=> Fumarate + AMP (R01083, EC 4.3.2.2). Catalysed by adenylosuccinate lyase: purB (SG34_015555).
- L-Aspartate => N-Carbamoyl-L-aspartate. Carbamoyl phosphate + L-Aspartate <=> Orthophosphate + N-Carbamoyl-L-aspartate (R01397, EC 2.1.3.2). Catalysed by aspartate carbamoyltransferase catalytic subunit: SG34_024840, SG34_033335.
- L-Aspartate => N-(L-Arginino)succinate. ATP + L-Citrulline + L-Aspartate <=> AMP + Diphosphate + N-(L-Arginino)succinate (R01954, EC 6.3.4.5). Catalysed by argininosuccinate synthase: SG34_026145.
- N-(L-Arginino)succinate => Fumarate. N-(L-Arginino)succinate <=> Fumarate + L-Arginine (R01086, EC 4.3.2.1). Catalysed by argininosuccinate lyase / amino-acid N-acetyltransferase: argH (SG34_026140).
